GMP biosynthesis in Phytoactinopolyspora halotolerans

Class: Purine metabolism. Proteins placed by automatic annotation (unreviewed entries).

Sub-pathway: GMP from XMP (L-Gln route)
Step 1 of 1: GMP synthase (glutamine-hydrolyzing) (EC 6.3.5.2). Genes: guaA (G1H10_05720, A0A6L9S588)
  XMP + L-glutamine + ATP + H2O = GMP + L-glutamate + AMP + diphosphate + 2 H(+) [RHEA:11680]
